Organism: Phyllostomus discolor. Proteins placed by automatic annotation (unreviewed entries).

Member: phosphatidylinositol-4,5-bisphosphate 3-kinase (EC 2.7.1.153). Genes: LOC114507668 (A0A7E6CIL4)
  a 1,2-diacyl-sn-glycero-3-phospho-(1D-myo-inositol-4,5-bisphosphate) + ATP = a 1,2-diacyl-sn-glycero-3-phospho-(1D-myo-inositol-3,4,5-trisphosphate) + ADP + H(+) [RHEA:21292]
Member: phosphatidylinositol-4,5-bisphosphate 3-kinase (EC 2.7.1.153); phosphatidylinositol 3-kinase (EC 2.7.1.137). Genes: PIK3CD (A0A6J2LMC8)
  a 1,2-diacyl-sn-glycero-3-phospho-(1D-myo-inositol-4,5-bisphosphate) + ATP = a 1,2-diacyl-sn-glycero-3-phospho-(1D-myo-inositol-3,4,5-trisphosphate) + ADP + H(+) [RHEA:21292]
  a 1,2-diacyl-sn-glycero-3-phospho-(1D-myo-inositol) + ATP = a 1,2-diacyl-sn-glycero-3-phospho-(1D-myo-inositol-3-phosphate) + ADP + H(+) [RHEA:12709]
  1-octadecanoyl-2-(5Z,8Z,11Z,14Z)-eicosatetraenoyl-sn-glycero-3-phospho-1D-myo-inositol 4,5-bisphosphate + ATP = 1-octadecanoyl-2-(5Z,8Z,11Z,14Z-eicosatetraenoyl)-sn-glycero-3-phospho-(1D-myo-inositol 3,4,5-triphosphate) + ADP + H(+) [RHEA:43396]
Member: phosphatidylinositol-4,5-bisphosphate 3-kinase (EC 2.7.1.153); non-specific serine/threonine protein kinase (EC 2.7.11.1); phosphatidylinositol 3-kinase (EC 2.7.1.137); phosphatidylinositol-4-phosphate 3-kinase (EC 2.7.1.154). Genes: LOC114507668 (A0A6J2MTV2)
  a 1,2-diacyl-sn-glycero-3-phospho-(1D-myo-inositol-4,5-bisphosphate) + ATP = a 1,2-diacyl-sn-glycero-3-phospho-(1D-myo-inositol-3,4,5-trisphosphate) + ADP + H(+) [RHEA:21292]
  L-seryl-[protein] + ATP = O-phospho-L-seryl-[protein] + ADP + H(+) [RHEA:17989]
  a 1,2-diacyl-sn-glycero-3-phospho-(1D-myo-inositol) + ATP = a 1,2-diacyl-sn-glycero-3-phospho-(1D-myo-inositol-3-phosphate) + ADP + H(+) [RHEA:12709]
  a 1,2-diacyl-sn-glycero-3-phospho-(1D-myo-inositol 4-phosphate) + ATP = a 1,2-diacyl-sn-glycero-3-phospho-(1D-myo-inositol-3,4-bisphosphate) + ADP + H(+) [RHEA:18373]
Member: phosphatidylinositol-4,5-bisphosphate 3-kinase (EC 2.7.1.153); non-specific serine/threonine protein kinase (EC 2.7.11.1); phosphatidylinositol 3-kinase (EC 2.7.1.137). Genes: PIK3CA (A0A6J2L0G0)
  a 1,2-diacyl-sn-glycero-3-phospho-(1D-myo-inositol-4,5-bisphosphate) + ATP = a 1,2-diacyl-sn-glycero-3-phospho-(1D-myo-inositol-3,4,5-trisphosphate) + ADP + H(+) [RHEA:21292]
  L-seryl-[protein] + ATP = O-phospho-L-seryl-[protein] + ADP + H(+) [RHEA:17989]
  a 1,2-diacyl-sn-glycero-3-phospho-(1D-myo-inositol) + ATP = a 1,2-diacyl-sn-glycero-3-phospho-(1D-myo-inositol-3-phosphate) + ADP + H(+) [RHEA:12709]
  1-octadecanoyl-2-(5Z,8Z,11Z,14Z)-eicosatetraenoyl-sn-glycero-3-phospho-1D-myo-inositol 4,5-bisphosphate + ATP = 1-octadecanoyl-2-(5Z,8Z,11Z,14Z-eicosatetraenoyl)-sn-glycero-3-phospho-(1D-myo-inositol 3,4,5-triphosphate) + ADP + H(+) [RHEA:43396]
  1,2-dioctanoyl-sn-glycero-3-phospho-(1D-myo-inositol-4,5-bisphosphate) + ATP = 1,2-dioctanoyl-sn-glycero-3-phospho-(1D-myo-inositol-3,4,5-trisphosphate) + ADP + H(+) [RHEA:55632]
Member: phosphatidylinositol-4,5-bisphosphate 3-kinase (EC 2.7.1.153); non-specific serine/threonine protein kinase (EC 2.7.11.1). Genes: PIK3CB (A0A6J2M2M2)
  a 1,2-diacyl-sn-glycero-3-phospho-(1D-myo-inositol-4,5-bisphosphate) + ATP = a 1,2-diacyl-sn-glycero-3-phospho-(1D-myo-inositol-3,4,5-trisphosphate) + ADP + H(+) [RHEA:21292]
  L-seryl-[protein] + ATP = O-phospho-L-seryl-[protein] + ADP + H(+) [RHEA:17989]
  1-octadecanoyl-2-(5Z,8Z,11Z,14Z)-eicosatetraenoyl-sn-glycero-3-phospho-1D-myo-inositol 4,5-bisphosphate + ATP = 1-octadecanoyl-2-(5Z,8Z,11Z,14Z-eicosatetraenoyl)-sn-glycero-3-phospho-(1D-myo-inositol 3,4,5-triphosphate) + ADP + H(+) [RHEA:43396]
Member: phosphatidylinositol-4,5-bisphosphate 3-kinase (EC 2.7.1.153); phosphatidylinositol 3-kinase (EC 2.7.1.137). Genes: PIK3CD (A0A7E6DPR9)
  a 1,2-diacyl-sn-glycero-3-phospho-(1D-myo-inositol-4,5-bisphosphate) + ATP = a 1,2-diacyl-sn-glycero-3-phospho-(1D-myo-inositol-3,4,5-trisphosphate) + ADP + H(+) [RHEA:21292]
  1-octadecanoyl-2-(5Z,8Z,11Z,14Z)-eicosatetraenoyl-sn-glycero-3-phospho-1D-myo-inositol 4,5-bisphosphate + ATP = 1-octadecanoyl-2-(5Z,8Z,11Z,14Z-eicosatetraenoyl)-sn-glycero-3-phospho-(1D-myo-inositol 3,4,5-triphosphate) + ADP + H(+) [RHEA:43396]
  a 1,2-diacyl-sn-glycero-3-phospho-(1D-myo-inositol) + ATP = a 1,2-diacyl-sn-glycero-3-phospho-(1D-myo-inositol-3-phosphate) + ADP + H(+) [RHEA:12709]

Pathway: phosphatidylinositol phosphate biosynthesis (phospholipid metabolism) in Phyllostomus discolor.
